Organism: Amaricoccus macauensis. Proteins placed by automatic annotation (unreviewed entries).

Sub-pathway: alpha-ribazole from 5,6-dimethylbenzimidazole
Step 1 of 2: nicotinate-nucleotide--dimethylbenzimidazole phosphoribosyltransferase (EC 2.4.2.21). Genes: cobT (HNP73_000388, A0A840SF52)
  5,6-dimethylbenzimidazole + nicotinate beta-D-ribonucleotide = alpha-ribazole 5'-phosphate + nicotinate + H(+) [RHEA:11196]

Pathway: alpha-ribazole biosynthesis (nucleoside biosynthesis) in Amaricoccus macauensis.
